# Mycolic acid biosynthesis - Labrenzia sp. THAF35
KEGG pathway labt00074
Organism: Labrenzia sp. THAF35 (Prokaryotes > Bacteria > Alphaproteobacteria > Labrenzia)
Derived from the reference map by orthology, which does not show that the pathway is active here.
Class: Metabolism > Lipid metabolism

Reactions:
- Malonyl-CoA + Acyl-carrier protein => Malonyl-[acyl-carrier protein]. Malonyl-CoA + Acyl-carrier protein <=> CoA + Malonyl-[acyl-carrier protein] (R01626, EC 2.3.1.39). Catalysed by [acyl-carrier-protein] S-malonyltransferase: fabD (FIU93_23890).
- Apo-[acyl-carrier protein] => Acyl-carrier protein. CoA + Apo-[acyl-carrier protein] <=> Adenosine 3',5'-bisphosphate + Acyl-carrier protein (R01625, EC 2.7.8.7). Catalysed by holo-[acyl-carrier protein] synthase: acpS (FIU93_24795).

Other genes on the map:
- acpP (FIU93_23880): Acyl carrier protein [K02078]
